# Glycolysis / Gluconeogenesis - Candidatus Blochmannia vicinus (nom. nud.)
KEGG pathway bvx00010
Organism: Candidatus Blochmannia vicinus (nom. nud.) (Prokaryotes > Bacteria > Enterobacteria > Blochmanniella)
Projected from a reference pathway through KEGG orthologs, so not all of it need apply to this organism.
Class: Metabolism > Carbohydrate metabolism

Glycolysis is the process of converting glucose into pyruvate and generating small amounts of ATP (energy) and NADH (reducing power). It is a central pathway that produces important precursor metabolites: six-carbon compounds of glucose-6P and fructose-6P and three-carbon compounds of glycerone-P, glyceraldehyde-3P, glycerate-3P, phosphoenolpyruvate, and pyruvate. Acetyl-CoA, another important precursor metabolite, is produced by oxidative decarboxylation of pyruvate. When the enzyme genes of this pathway are examined in completely sequenced genomes, the reaction steps of three-carbon compounds from glycerone-P to pyruvate form a conserved core module, which is found in almost all organisms and which sometimes contains operon structures in bacterial genomes. Gluconeogenesis is a synthesis pathway of glucose from noncarbohydrate precursors. It is essentially a reversal of glycolysis with minor variations of alternative paths.

[Glycolysis, core module involving three-carbon compounds (module M00002, complete in this genome)]
Step 1: Glycerone phosphate <=> D-Glyceraldehyde 3-phosphate. D-Glyceraldehyde 3-phosphate <=> Glycerone phosphate (R01015, EC 5.3.1.1). Catalysed by triosephosphate isomerase (TIM): tpiA (M9408_01385).
Step 2: D-Glyceraldehyde 3-phosphate <=> 3-Phospho-D-glyceroyl phosphate. D-Glyceraldehyde 3-phosphate + Orthophosphate + NAD+ <=> 3-Phospho-D-glyceroyl phosphate + NADH + H+ (R01061, EC 1.2.1.12). Catalysed by glyceraldehyde 3-phosphate dehydrogenase (phosphorylating): gap (M9408_00530).
Step 3: 3-Phospho-D-glyceroyl phosphate <=> 3-Phospho-D-glycerate. ATP + 3-Phospho-D-glycerate <=> ADP + 3-Phospho-D-glyceroyl phosphate (R01512, EC 2.7.2.3). Catalysed by phosphoglycerate kinase: M9408_02870.
Step 4: 3-Phospho-D-glycerate <=> 2-Phospho-D-glycerate. 2-Phospho-D-glycerate <=> 3-Phospho-D-glycerate (R01518, EC 5.4.2.11). Catalysed by 2,3-bisphosphoglycerate-dependent phosphoglycerate mutase: gpmA (M9408_00035).
Step 5: 2-Phospho-D-glycerate <=> Phosphoenolpyruvate. 2-Phospho-D-glycerate <=> Phosphoenolpyruvate + H2O (R00658, EC 4.2.1.11). Catalysed by enolase 1/2/3: eno (M9408_02375).
Step 6: Phosphoenolpyruvate => Pyruvate. ATP + Pyruvate <=> ADP + Phosphoenolpyruvate (R00200, EC 2.7.1.40). Catalysed by pyruvate kinase: pyk (M9408_00600).

[Pyruvate oxidation, pyruvate => acetyl-CoA (module M00307, complete in this genome)]
Step 1: Pyruvate + Thiamin diphosphate => 2-(alpha-Hydroxyethyl)thiamine diphosphate. Pyruvate + Thiamin diphosphate <=> 2-(alpha-Hydroxyethyl)thiamine diphosphate + CO2 (R00014, EC 1.2.4.1). Catalysed by pyruvate dehydrogenase E1 component: aceE (M9408_02355).
Step 2: 2-(alpha-Hydroxyethyl)thiamine diphosphate + Enzyme N6-(lipoyl)lysine <=> [Dihydrolipoyllysine-residue acetyltransferase] S-acetyldihydrolipoyllysine + Thiamin diphosphate (R03270, EC 1.2.4.1). Catalysed by pyruvate dehydrogenase E1 component: aceE.
Step 3: [Dihydrolipoyllysine-residue acetyltransferase] S-acetyldihydrolipoyllysine <=> Acetyl-CoA + Enzyme N6-(dihydrolipoyl)lysine. Acetyl-CoA + Enzyme N6-(dihydrolipoyl)lysine <=> CoA + [Dihydrolipoyllysine-residue acetyltransferase] S-acetyldihydrolipoyllysine (R02569, EC 2.3.1.12). Catalysed by pyruvate dehydrogenase E2 component (dihydrolipoyllysine-residue acetyltransferase): aceF (M9408_02350).
Alternative to steps 1-3: Pyruvate => Acetyl-CoA. Pyruvate + CoA + NAD+ <=> Acetyl-CoA + CO2 + NADH + H+ (R00209, EC 1.2.1.104). Catalysed by pyruvate dehydrogenase E1 component: aceE; dihydrolipoyl dehydrogenase: lpdA (M9408_02345); pyruvate dehydrogenase E2 component (dihydrolipoyllysine-residue acetyltransferase): aceF.
Step 4: Enzyme N6-(dihydrolipoyl)lysine <=> Enzyme N6-(lipoyl)lysine. Enzyme N6-(dihydrolipoyl)lysine + NAD+ <=> Enzyme N6-(lipoyl)lysine + NADH + H+ (R07618, EC 1.8.1.4). Catalysed by dihydrolipoyl dehydrogenase: lpdA.

[Glycolysis (Embden-Meyerhof pathway), glucose => pyruvate (module M00001, partly present)]
Step 1: alpha-D-Glucose => alpha-D-Glucose 6-phosphate. Reaction R01786 or R02189 or R09085. No gene is listed for this step.
Step 2: alpha-D-Glucose 6-phosphate <=> D-Fructose 6-phosphate (R13199, EC 5.3.1.9). Catalysed by glucose-6-phosphate isomerase: pgi (M9408_01550).
Step 3: D-Fructose 6-phosphate => D-Fructose 1,6-bisphosphate. ATP + D-Fructose 6-phosphate <=> ADP + D-Fructose 1,6-bisphosphate (R00756, EC 2.7.1.11). Catalysed by 6-phosphofructokinase 1: pfkA (M9408_01390).
Step 4: D-Fructose 1,6-bisphosphate <=> Glycerone phosphate + D-Glyceraldehyde 3-phosphate (R01068, EC 4.1.2.13). Catalysed by fructose-bisphosphate aldolase, class II: fbaA (M9408_02875).
Step 5: Glycerone phosphate <=> D-Glyceraldehyde 3-phosphate. Reaction R01015 (tpiA), as in step 1 of module M00002.
Step 6: D-Glyceraldehyde 3-phosphate <=> 3-Phospho-D-glyceroyl phosphate. Reaction R01061 (gap), as in step 2 of module M00002.
Step 7: 3-Phospho-D-glyceroyl phosphate <=> 3-Phospho-D-glycerate. Reaction R01512 (M9408_02870), as in step 3 of module M00002.
Step 8: 3-Phospho-D-glycerate <=> 2-Phospho-D-glycerate. Reaction R01518 (gpmA), as in step 4 of module M00002.
Step 9: 2-Phospho-D-glycerate <=> Phosphoenolpyruvate. Reaction R00658 (eno), as in step 5 of module M00002.
Step 10: Phosphoenolpyruvate => Pyruvate. Reaction R00200 (pyk), as in step 6 of module M00002.

[Further reactions]
alpha-D-Glucose 6-phosphate <=> beta-D-Glucose 6-phosphate (R02739, EC 5.3.1.9). Catalysed by glucose-6-phosphate isomerase: pgi.
alpha-D-Glucose 6-phosphate <=> beta-D-Fructose 6-phosphate (R02740, EC 5.3.1.9). Catalysed by glucose-6-phosphate isomerase: pgi.
D-Glucose 1-phosphate <=> alpha-D-Glucose 6-phosphate (R00959, EC 5.4.2.2). Catalysed by phosphoglucomutase: M9408_03250.

[Compounds on the reference map, across all species]
Pyruvate; Acetyl-CoA; D-Glucose; Acetate; Oxaloacetate; Thiamin diphosphate; Phosphoenolpyruvate; Acetaldehyde; D-Fructose 6-phosphate; D-Glucose 1-phosphate; Glycerone phosphate; D-Glyceraldehyde 3-phosphate; (S)-Lactate; 3-Phospho-D-glycerate; beta-D-Glucose; 3-Phospho-D-glyceroyl phosphate; alpha-D-Glucose; D-Fructose 1,6-bisphosphate; Ethanol; 2-Phospho-D-glycerate; alpha-D-Glucose 6-phosphate; 2,3-Bisphospho-D-glycerate; beta-D-Glucose 6-phosphate; Salicin; 2-(alpha-Hydroxyethyl)thiamine diphosphate; Arbutin; Arbutin 6-phosphate; Salicin 6-phosphate; Enzyme N6-(lipoyl)lysine; Enzyme N6-(dihydrolipoyl)lysine; [Dihydrolipoyllysine-residue acetyltransferase] S-acetyldihydrolipoyllysine

[Modules complete in this genome]
Glycolysis, core module involving three-carbon compounds (M00002)
Pyruvate oxidation, pyruvate => acetyl-CoA (M00307)

[Related pathways]
Citrate cycle (TCA cycle); Pentose phosphate pathway; Starch and sucrose metabolism; Pyruvate metabolism; Propanoate metabolism; Carbon fixation by Calvin cycle
